Organism: Sphaerobolus stellatus SS14. Proteins placed by automatic annotation (unreviewed entries).

Sub-pathway: glutathione from L-cysteine and L-glutamate
Step 2 of 2: glutathione synthase (EC 6.3.2.3). Genes: M422DRAFT_165874 (A0A0C9VG52)
  gamma-L-glutamyl-L-cysteine + glycine + ATP = glutathione + ADP + phosphate + H(+) [RHEA:13557]

Pathway: glutathione biosynthesis (sulfur metabolism) in Sphaerobolus stellatus SS14.
